# GRIA1
Organism: Sus scrofa

Ligands in cell-cell communication lists:
CNIH2: listed by ConnectomeDB2025; inferred from the human pair; PMID 23522044
PRRT1: listed by ConnectomeDB2025; inferred from the human pair; PMID 34408636